Vitamin E biosynthesis

Organism: Glycine max
Source: Plant Reactome R-GMA-1119287; GO: vitamin E biosynthetic process (GO:0010189)

Inferred computationally, by protein orthology, from the curated rice pathway; names of forms and residue numbers follow that pathway's proteins.

Parent pathway: Cofactor biosyntheses

Steps, following the curated links (steps without a link are placed after those that make their inputs):

1. Conversion of HPP to HGTA
Equation: HPP + O2 → CO2 + HGTA
Location: cytosol
Catalysed by: Homologues of 4-hydroxylphenyl pyruvate dehydrogenase/glyoxalase family protein, 4-hydroxyphenylpyruvate dioxygenase activity (EC 1.13.11.27)
Where:
  HPP = 3-(4-hydroxyphenyl)pyruvate
  HGTA = homogentisate
  Homologues of 4-hydroxylphenyl pyruvate dehydrogenase/glyoxalase family protein = any of GLYMA_02G284600, HPPD, GLYMA_14G180200
Follows, from another pathway: Tyrosine aminotransferase (in tyrosine degradation I)
Followed by: step 2
Leads on, in another pathway, to: Homogentisate 1,2-dioxygenase (in tyrosine degradation I)

2. Conversion of HGTA to MPBQ
Equation: HGTA [chloroplast stroma] + phytyl-PP [chloroplast stroma] → 2-methyl-6-phytyl-1,4-benzoquinone [chloroplast stroma] + CO2 [chloroplast] + PPi [chloroplast]
Catalysed by: VTE2-2 [chloroplast inner membrane], homogentisate phytyltransferase activity (EC 2.5.1.115)
Where:
  phytyl-PP = (E)-3,7,11,15-tetramethylhexadec-2-en-1-yl diphosphate
  2-methyl-6-phytyl-1,4-benzoquinone = (R,R)-2-methyl-6-phytylhydroquinone
Followed by: step 3

3. Conversion of MPBQ to DMPBQ
Equation: 2-methyl-6-phytyl-1,4-benzoquinone + AdoMet → 2,3-dimethyl-6-phytyl-1,4-benzoquinone + AdoHcy
Location: chloroplast stroma
Catalysed by: Homologues of MPBQ methyltransferase [chloroplast inner membrane], methyltransferase activity (EC 2.1.1)
Where:
  AdoMet = S-adenosyl-L-methionine zwitterion
  2,3-dimethyl-6-phytyl-1,4-benzoquinone = (R,R)-2,3-dimethyl-6-phytylhydroquinone
  AdoHcy = S-adenosyl-L-homocysteine zwitterion
  Homologues of MPBQ methyltransferase = any of LOC100806615, LOC100788766, GLYMA_20G211500, LOC100783986, GLYMA_10G178600

4. Conversion of gamma-tocopherol to alpha-tocopherol
Equation: AdoMet + gamma-tocopherol → AdoHcy + alpha-tocopherol
Location: chloroplast stroma
Where:
  alpha-tocopherol = (R,R,R)-alpha-tocopherol

5. Conversion of delta-tocopherol to beta-tocopherol
Equation: delta-tocopherol + AdoMet → beta-tocopherol + AdoHcy
Location: chloroplast stroma
Catalysed by: Homologues of delta-tocopherol methyltransferase, tocopherol C-methyltransferase activity (EC 2.1.1.95)
Where:
  Homologues of delta-tocopherol methyltransferase = any of GLYMA_12G014200, LOC732543, GAMMA-TMT

Participating genes (12): GAMMA-TMT, GLYMA_02G284600, GLYMA_10G178600, GLYMA_12G014200, GLYMA_14G180200, GLYMA_20G211500, HPPD, LOC100783986, LOC100788766, LOC100806615, LOC732543, VTE2-2